Viral life cycle - HIV-1 - Streptococcus vestibularis
KEGG pathway svb03250
Organism: Streptococcus vestibularis (Prokaryotes > Bacteria > Bacilli > Streptococcus)
Projected from a reference pathway through KEGG orthologs, so not all of it need apply to this organism.
Class: Genetic Information Processing > Information processing in viruses

Genes
ppiA (NCTC12167_00554): peptidyl-prolyl cis-trans isomerase [K03767; EC 5.2.1.8]
